Organism: Bipolaris sorokiniana ND90Pr. Proteins placed by automatic annotation (unreviewed entries).

Sub-pathway: dehydro-D-arabinono-1,4-lactone from D-arabinose
Step 2 of 2: D-arabinono-1,4-lactone oxidase (EC 1.1.3.37). Genes: COCSADRAFT_41756 (M2RTY9)
  D-arabinono-1,4-lactone + O2 = dehydro-D-arabinono-1,4-lactone + H2O2 + H(+) [RHEA:23756]

Pathway: D-erythroascorbate biosynthesis (cofactor biosynthesis) in Bipolaris sorokiniana ND90Pr.
